A KEGG organism pathway
Organism: Drechmeria coniospora (Eukaryotes > Fungi > Ascomycetes > Sordariomycetes)
Genes are placed on KEGG's reference pathway by orthology. The organism may not use every step.

Reactions
UDP-glucose => UDP-glucuronate. UDP-glucose + H2O + 2 NAD+ <=> UDP-glucuronate + 2 NADH + 2 H+ (R00286, EC 1.1.1.22). Catalysed by UDPglucose 6-dehydrogenase: DCS_02961 (63715604).
D-Mannose 1-phosphate <=> GDP-mannose. GTP + D-Mannose 1-phosphate <=> Diphosphate + GDP-mannose (R00885, EC 2.7.7.13). Catalysed by mannose-1-phosphate guanylyltransferase: DCS_02270 (63714913), DCS_06964 (63719607).
Ferricytochrome b5 => Ferrocytochrome b5. NADH + 2 Ferricytochrome b5 <=> NAD+ + 2 Ferrocytochrome b5 + H+ (R00100, EC 1.6.2.2). Catalysed by cytochrome-b5 reductase: DCS_04839 (63717482), DCS_05501 (63718144), DCS_06592 (63719235).
D-Glucose 1-phosphate <=> UDP-glucose. UTP + D-Glucose 1-phosphate <=> Diphosphate + UDP-glucose (R00289, EC 2.7.7.9). Catalysed by UTP--glucose-1-phosphate uridylyltransferase: DCS_04700 (63717343).
N-Acetyl-alpha-D-glucosamine 1-phosphate => UDP-N-acetyl-alpha-D-glucosamine. UTP + N-Acetyl-alpha-D-glucosamine 1-phosphate <=> Diphosphate + UDP-N-acetyl-alpha-D-glucosamine (R00416, EC 2.7.7.23). Catalysed by UDP-N-acetylglucosamine/UDP-N-acetylgalactosamine diphosphorylase: DCS_06646 (63719289).

Name of this pathway: O-Antigen nucleotide sugar biosynthesis - Drechmeria coniospora
KEGG pathway dcon00541
Class: Metabolism > Glycan biosynthesis and metabolism
